Lelliottia_amnigena_S22_bc22_testmultiplegenomes (TheMEMOLab/SalmonMicrobialGenomeAtlas_SMGA): Amino sugar and nucleotide sugar metabolism
Organism: Lelliottia amnigena
19 reactions and 20 genes.
The model file names no subsystems; reactions are grouped by the subsystem or pathway that their identifiers have in BiGG, VMH, KEGG or MetaCyc, so a group may be only a fragment of its pathway.

1. chitobiose N acetylglucosaminohydrolase, EC 3.2.1.52
   H2O + N,N'-diacetylchitobiose → 2 N-Acetyl-D-glucosamine  (cytosol)
   Genes: Lelliottia_amnigena_S22_bc22__testmultiplegenomes.RAST.CDS.619 or Lelliottia_amnigena_S22_bc22__testmultiplegenomes.RAST.CDS.1849

2. ATP N acetyl D glucosamine 6 phosphotransferase, EC 2.7.1.59
   ATP + N-Acetyl-D-glucosamine → H+ + ADP + N-Acetyl-D-glucosamine 6-phosphate  (cytosol)
   Genes: Lelliottia_amnigena_S22_bc22__testmultiplegenomes.RAST.CDS.604

3. N Acetyl D glucosamine 6 phosphate amidohydrolase, EC 3.5.1.25
   H2O + N-Acetyl-D-glucosamine 6-phosphate ⇌ Acetate + D-Glucosamine 6-phosphate  (cytosol)
   Genes: Lelliottia_amnigena_S22_bc22__testmultiplegenomes.RAST.CDS.1076

4. D glucosamine 6 phosphate aminohydrolase ketol isomerizing, EC 3.5.99.6
   H2O + D-Glucosamine 6-phosphate → Ammonium + D-Fructose 6-phosphate  (cytosol)
   Genes: Lelliottia_amnigena_S22_bc22__testmultiplegenomes.RAST.CDS.1075

5. D Glucosamine 1 phosphate 1 6 phosphomutase, EC 5.4.2.10
   D-Glucosamine 1-phosphate ⇌ D-Glucosamine 6-phosphate  (cytosol)
   Genes: Lelliottia_amnigena_S22_bc22__testmultiplegenomes.RAST.CDS.2978

6. N Acetyl D glucosamine 6 phosphate 2 epimerase, EC 5.1.3.9
   N-Acetyl-D-glucosamine 6-phosphate ⇌ N-Acetyl-D-mannosamine 6-phosphate  (cytosol)
   Genes: Lelliottia_amnigena_S22_bc22__testmultiplegenomes.RAST.CDS.3410

7. N acetylmuramate 6 phosphate hydro lyase N acetyl D glucosamine 6 phosphate forming, EC 4.2.1.126
   H2O + N-acetylmuramate 6-phosphate ⇌ H+ + D-Lactate + N-Acetyl-D-glucosamine 6-phosphate  (cytosol)
   Genes: Lelliottia_amnigena_S22_bc22__testmultiplegenomes.RAST.CDS.3664

8. N Acetylneuraminate pyruvate lyase N acetyl D mannosamine forming, EC 2.7.1.59, 4.1.3.3, 4.2.1.66
   N-Acetylneuraminate ⇌ Pyruvate + N-Acetyl-D-mannosamine  (cytosol)
   Genes: Lelliottia_amnigena_S22_bc22__testmultiplegenomes.RAST.CDS.2922

9. ATP N acyl D mannosamine 6 phosphotransferase, EC 2.7.1.60
   ATP + N-Acetyl-D-mannosamine → H+ + ADP + N-Acetyl-D-mannosamine 6-phosphate  (cytosol)
   Genes: Lelliottia_amnigena_S22_bc22__testmultiplegenomes.RAST.CDS.2925

10. UDP N acetylmuramate NADP plus oxidoreductase, EC 1.1.1.158, 1.3.1.98
   NADP+ + UDP-N-acetylmuramate ⇌ H+ + NADPH + UDP-N-acetyl-3-O-(1-carboxyvinyl)-D-glucosamine  (cytosol)
   Genes: Lelliottia_amnigena_S22_bc22__testmultiplegenomes.RAST.CDS.2602 or Lelliottia_amnigena_S22_bc22__testmultiplegenomes.RAST.CDS.2603

11. Acetyl CoA D glucosamine 1 phosphate N acetyltransferase, EC 2.3.1.157
   Acetyl-CoA + D-Glucosamine 1-phosphate → H+ + CoA + N-Acetyl-D-glucosamine 1-phosphate  (cytosol)
   Genes: Lelliottia_amnigena_S22_bc22__testmultiplegenomes.RAST.CDS.2376 and Lelliottia_amnigena_S22_bc22__testmultiplegenomes.RAST.CDS.2376

12. UTP N acetyl alpha D glucosamine 1 phosphate uridylyltransferase, EC 2.7.7.23
   UTP + N-Acetyl-D-glucosamine 1-phosphate → Diphosphate + UDP-N-acetyl-D-glucosamine  (cytosol)
   Genes: Lelliottia_amnigena_S22_bc22__testmultiplegenomes.RAST.CDS.2376 and Lelliottia_amnigena_S22_bc22__testmultiplegenomes.RAST.CDS.2376

13. UDP N acetyl D glucosamine 2 epimerase, EC 3.2.1.183, 5.1.3.14
   H2O + UDP-N-acetyl-D-glucosamine → UDP + N-Acetyl-D-mannosamine  (cytosol)
   Genes: Lelliottia_amnigena_S22_bc22__testmultiplegenomes.RAST.CDS.2542

14. UDP N acetyl D glucosamine 2 epimerase, EC 5.1.3.14
   UDP-N-acetyl-D-glucosamine ⇌ UDP-N-acetyl-D-mannosamine  (cytosol)
   Genes: Lelliottia_amnigena_S22_bc22__testmultiplegenomes.RAST.CDS.2542

15. UDP N acetyl D mannosamine NAD plus 1 oxidoreductase, EC 1.1.1.-, 1.1.1.336
   H2O + 2 NAD+ + UDP-N-acetyl-D-mannosamine ⇌ 3 H+ + 2 NADH + UDP-N-acetyl-D-mannosaminouronate  (cytosol)
   Genes: Lelliottia_amnigena_S22_bc22__testmultiplegenomes.RAST.CDS.2543

16. Phosphoenolpyruvate UDP N acetyl D glucosamine 1 carboxyvinyl transferase, EC 2.5.1.7
   Phosphoenolpyruvate + UDP-N-acetyl-D-glucosamine → Phosphate + UDP-N-acetyl-3-O-(1-carboxyvinyl)-D-glucosamine  (cytosol)
   Genes: Lelliottia_amnigena_S22_bc22__testmultiplegenomes.RAST.CDS.2963

17. R07658, EC 1.1.1.305
   NAD+ + UDP-D-glucuronate → CO2 + NADH + udp4kp  (cytosol)
   Genes: Lelliottia_amnigena_S22_bc22__testmultiplegenomes.RAST.CDS.4810 or Lelliottia_amnigena_S22_bc22__testmultiplegenomes.RAST.CDS.4809 or Lelliottia_amnigena_S22_bc22__testmultiplegenomes.RAST.CDS.4808

18. R07659, EC 2.6.1.87, 2.6.1.92
   L-Glutamate + udp4kp ⇌ 2-Oxoglutarate + udpadolarab  (cytosol)
   Genes: Lelliottia_amnigena_S22_bc22__testmultiplegenomes.RAST.CDS.4806

19. R07660, EC 2.1.2.13
   10-Formyltetrahydrofolate + udpadolarab ⇌ H+ + 5,6,7,8-Tetrahydrofolate + u5dpb  (cytosol)
   Genes: Lelliottia_amnigena_S22_bc22__testmultiplegenomes.RAST.CDS.4809 or Lelliottia_amnigena_S22_bc22__testmultiplegenomes.RAST.CDS.4808 or Lelliottia_amnigena_S22_bc22__testmultiplegenomes.RAST.CDS.4810